# Phytohormone action > cytokinin > perception and signal transduction > signal transducer (AHP)

Organism: Spirodela polyrhiza
Source: MapMan bin assignment (PLAZA 5.0)

Genes assigned to this bin (4):
Spipo6G0042700, Spipo0G0007100, Spipo17G0048600, Spipo16G0050100

Identifier: 11.4.2.2
Parent bin: Phytohormone action > cytokinin > perception and signal transduction
